glycine betaine degradation III in Schizocladia ischiensis
Subsystem of phaeogem Schizocladia ischiensis, a genome-scale metabolic model of Schizocladia ischiensis. It holds 3 reactions and 4 genes.

1. 5,10-Methylenetetrahydrofolate:glycine hydroxymethyltransferase (GLYOHMETRANS-RXN)
   L-serine + a tetrahydrofolate ⇌ glycine + a 5,10-methylenetetrahydrofolate + H2O  (cytosol)
   Genes: (S_ischiensis_contig5_14214_1) or (S_ischiensis_contig10_1558_1) or (S_ischiensis_contig3_8974_1) or (S_ischiensis_contig3_8974_1 and S_ischiensis_contig5_14214_1)

2. RXN-15124
   2-aminoprop-2-enoate → 2-iminopropanoate  (cytosol)

3. RXN-15127
   2-iminopropanoate + H2O → pyruvate + ammonium  (cytosol)
   Genes: S_ischiensis_contig43_12971_1

Genes: S_ischiensis_contig5_14214_1, S_ischiensis_contig10_1558_1, S_ischiensis_contig3_8974_1, S_ischiensis_contig43_12971_1